Carbohydrate-active enzymes of one genome, by CAZy family (locus or protein name [GenBank protein]).
Glycoside Hydrolases (GH) in 41 proteins; GlycosylTransferases (GT) in 38 proteins; Polysaccharide Lyases (PL) in 3 proteins; Carbohydrate Esterases (CE) in 4 proteins; Auxiliary Activitys (AA) in 2 proteins; Carbohydrate-Binding Modules (CBM) in 15 proteins

GH2 (1): LAD79_10215 [UBB23421.1]
GH3 (4): LAD79_15760 (NagZ) [UBB20483.1]; LAD79_12990 [UBB19969.1]; LAD79_11345 [UBB19655.1]; LAD79_02275 [UBB21939.1]
GH13 (4): LAD79_12230 (TreY) [UBB19828.1]; LAD79_05680 [UBB22577.1]; LAD79_05655 [UBB22572.1]; LAD79_11680 [UBB19721.1]
GH15 (1): LAD79_16705 [UBB20667.1]
GH18 (1): LAD79_14975 [UBB20337.1]
GH19 (2): LAD79_18765 [UBB21060.1]; LAD79_13370 [UBB20038.1]
GH20 (1): LAD79_18040 [UBB20920.1]
GH23 (3): LAD79_07920 [UBB22996.1]; LAD79_17960 [UBB20904.1]; LAD79_02650 [UBB22012.1]
GH23+CBM50 (2): LAD79_15235 [UBB20385.1]; LAD79_04905 [UBB22433.1]
GH31+CBM32+CBM51 (1): LAD79_20265 [UBB21342.1]
GH73 (1): LAD79_10830 (FlgJ) [UBB23538.1]
GH77 (1): LAD79_12235 [UBB19829.1]
GH92 (3): LAD79_11985 [UBB19781.1]; LAD79_10190 [UBB23605.1]; LAD79_17640 [UBB20844.1]
GH97 (1): LAD79_05665 [UBB22574.1]
GH102 (1): LAD79_01045 [UBB21719.1]
GH103 (2): LAD79_00060 [UBB21532.1]; LAD79_18165 (MltB) [UBB20943.1]
GH109 (1): LAD79_20255 [UBB21340.1]
GH144 (1): LAD79_14360 [UBB20223.1]
GH186 (1): LAD79_00715 [UBB21655.1]
GHnc (4): LAD79_13420 [UBB20048.1]; LAD79_01230 [UBB23547.1]; LAD79_18160 [UBB20942.1]; LAD79_05100 (MltG) [UBB22467.1]
GT1 (1): LAD79_21045 [UBB21486.1]
GT2 (12): LAD79_20875 [UBB21454.1]; LAD79_16405 [UBB20608.1]; LAD79_18570 (MdoH) [UBB21023.1]; LAD79_03180 [UBB22117.1]; LAD79_11230 [UBB19632.1]; LAD79_03825 [UBB22242.1]; LAD79_01340 [UBB21776.1]; LAD79_16205 [UBB20570.1]; LAD79_18980 [UBB21102.1]; LAD79_03410 [UBB22161.1]; LAD79_14535 (PgaC) [UBB20256.1]; LAD79_21095 [UBB21496.1]
GT4 (5): LAD79_15125 [UBB20363.1]; LAD79_17630 [UBB20842.1]; LAD79_04740 [UBB22411.1]; LAD79_03095 [UBB22101.1]; LAD79_18985 [UBB21103.1]
GT5 (1): LAD79_12250 (GlgA) [UBB19832.1]
GT9 (1): LAD79_04950 [UBB22441.1]
GT19 (1): LAD79_07385 (LpxB) [UBB23586.1]
GT20 (1): LAD79_16710 (OtsA) [UBB20668.1]
GT28 (1): LAD79_03685 (MurG) [UBB22215.1]
GT30 (1): LAD79_17610 (WaaA) [UBB20839.1]
GT41 (1): LAD79_04240 [UBB22319.1]
GT51 (4): LAD79_16400 (MrcB) [UBB20607.1]; LAD79_16210 (MtgA) [UBB20571.1]; LAD79_17105 [UBB23650.1]; LAD79_16030 (PbpC) [UBB20535.1]
GT119 (3): LAD79_03680 (FtsW) [UBB22214.1]; LAD79_18175 (RodA) [UBB20945.1]; LAD79_18170 (RodA) [UBB20944.1]
GT121 (2): LAD79_18990 [UBB21104.1]; LAD79_17625 [UBB20841.1]
GTnc (4): LAD79_03215 [UBB22124.1]; LAD79_03455 [UBB22170.1]; LAD79_03405 [UBB22160.1]; LAD79_03100 [UBB22102.1]
PL5 (1): LAD79_07300 [UBB22882.1]
PL6 (1): LAD79_11500 [UBB19685.1]
PL17 (1): LAD79_11505 [UBB19686.1]
CE4+GH153 (1): LAD79_14530 (PgaB) [UBB20255.1]
CE9 (2): LAD79_18010 (NagA) [UBB20914.1]; LAD79_20290 (NagA) [UBB21347.1]
CE11 (1): LAD79_03715 (LpxC) [UBB22221.1]
AA10+CBM73 (2): LAD79_20625 [UBB21411.1]; LAD79_20630 [UBB21412.1]
CBM12+GH18 (1): LAD79_03330 [UBB22145.1]
CBM32 (1): LAD79_09700 [UBB23323.1]
CBM48+GH13 (3): LAD79_12245 [UBB19831.1]; LAD79_12220 (GlgX) [UBB19826.1]; LAD79_12240 (TreZ) [UBB19830.1]
CBM50 (4): LAD79_08490 [UBB23096.1]; LAD79_19545 [UBB21208.1]; LAD79_15510 [UBB20436.1]; LAD79_19015 [UBB21109.1]

Name of this entry: Stenotrophomonas maltophilia XL133.